Transport, extracellular in Arcobacter skirrowii L403
Subsystem of EMBL GEMs Arcobacter skirrowii L403, a genome-scale metabolic model of Arcobacter skirrowii L403. It holds 20 reactions and 13 genes.
The model file names no subsystems; reactions are grouped by the subsystem or pathway that their identifiers have in BiGG, VMH, KEGG or MetaCyc, so a group may be only a fragment of its pathway.

- 4-Aminobutanoate [extracellular space] + H+ [extracellular space] <=> 4-Aminobutanoate [cytosol] + H+ [cytosol]. 4 aminobutyrate reversible transport in via proton symport, no gene assigned.
- Acetaldehyde [extracellular space] <=> Acetaldehyde [cytosol]. Acetaldehyde reversible transport, spontaneous (no gene).
- Benzoate [extracellular space] <=> Benzoate [cytosol]. Benzoate transport (diffusion), spontaneous (no gene).
- Choline [extracellular space] + H+ [extracellular space] <=> Choline [cytosol] + H+ [cytosol]. Choline transport via proton symport, encoded by WP_066407886.1.
- CO2 [extracellular space] <=> CO2 [cytosol]. CO2 transporter via diffusion, spontaneous (no gene).
- ATP [cytosol] + H2O [cytosol] + Meso-2,6-Diaminoheptanedioate [extracellular space] => Meso-2,6-Diaminoheptanedioate [cytosol] + ADP [cytosol] + H+ [cytosol] + Phosphate [cytosol]. M-diaminopimelic acid ABC transport, no gene assigned.
- D-Glyceraldehyde [extracellular space] <=> D-Glyceraldehyde [cytosol]. Glyceraldehyde facilitated diffusion, no gene assigned.
- H2O [extracellular space] <=> H2O [cytosol]. H2O transport via diffusion, spontaneous (no gene).
- Hydrogen sulfide [extracellular space] <=> Hydrogen sulfide [cytosol]. H2St, spontaneous (no gene).
- Hypoxanthine [extracellular space] <=> Hypoxanthine [cytosol]. Hypoxanthine transport, no gene assigned.
- H+ [extracellular space] + Potassium [extracellular space] => H+ [cytosol] + Potassium [cytosol]. Potassium reversible transport  via proton symport, encoded by WP_066408658.1.
- Sodium [cytosol] + H+ [extracellular space] => H+ [cytosol] + Sodium [extracellular space]. Sodium proton antiporter  HNA is 11, encoded by WP_066407956.1 or WP_066407958.1 or WP_066407960.1 or WP_066407963.1 or WP_066407966.1 or WP_066407973.1 or WP_066409880.1.
- Ammonium [extracellular space] <=> Ammonium [cytosol]. Ammonia reversible transport, encoded by WP_066162967.1 (can also be spontaneous).
- H2O [cytosol] + NMN [extracellular space] => H+ [cytosol] + Nicotinamide [cytosol] + Alpha-D-Ribose 5-phosphate [cytosol]. NMN transport via NMN glycohydrolase (EC 3.2.2.14), no gene assigned.
- O2 [extracellular space] <=> O2 [cytosol]. O2 transport  diffusion, spontaneous (no gene).
- H+ [extracellular space] + Phosphate [extracellular space] <=> H+ [cytosol] + Phosphate [cytosol]. Phosphate reversible transport via symport, encoded by WP_066409332.1.
- H+ [extracellular space] + (R)-Pantothenate [extracellular space] <=> H+ [cytosol] + (R)-Pantothenate [cytosol]. Pantothenate reversible transport via proton symport, encoded by WP_066408314.1.
- Spermidine [cytosol] + H+ [extracellular space] => H+ [cytosol] + Spermidine [extracellular space]. Spermidine transport out via proton antiport, encoded by WP_066406948.1.
- H+ [extracellular space] + Succinate [extracellular space] <=> H+ [cytosol] + Succinate [cytosol]. Succinate transport via proton symport, no gene assigned.
- Urea [extracellular space] <=> Urea [cytosol]. Urea transport via facilitate diffusion, no gene assigned.

Genes: WP_066407886.1, WP_066408658.1, WP_066407956.1, WP_066407958.1, WP_066407960.1, WP_066407963.1, WP_066407966.1, WP_066407973.1, WP_066409880.1, WP_066162967.1, WP_066409332.1, WP_066408314.1, WP_066406948.1